4-aminobutanoate degradation in Paecilomyces variotii

Class: Amino-acid degradation. Proteins placed by automatic annotation (unreviewed entries).

Member: succinate-semialdehyde dehydrogenase (NAD(+)) (EC 1.2.1.24); succinate-semialdehyde dehydrogenase [NAD(P)(+)] (EC 1.2.1.16); succinate-semialdehyde dehydrogenase (NADP(+)) (EC 1.2.1.79). Genes: C8Q69DRAFT_459515 (A0A443I3L5)
  succinate semialdehyde + NAD(+) + H2O = succinate + NADH + 2 H(+) [RHEA:13217]
  succinate semialdehyde + NADP(+) + H2O = succinate + NADPH + 2 H(+) [RHEA:13213]
